Glyoxylate and dicarboxylate metabolism in Lachnospiraceae nov ERR1203970
Subsystem of AGORA2 Lachnospiraceae nov ERR1203970, a genome-scale metabolic model of Lachnospiraceae nov ERR1203970, version 2.01. It holds 5 reactions and 7 genes.
Reactions are grouped by the subsystem they have in other AGORA2 strains.

1. Glyoxylate Oxidase (GLXO1)
   glyoxylate + H2O + NAD+ -> 2 H+ + NADH + oxalate(2-)  (cytoplasm)
   Genes: ERR1203970.contigs.RAST.CDS.1409

2. hydroxypyruvate isomerase (HPYRI), EC 5.3.1.22
   3-hydroxypyruvate <-> 2-Hydroxy-3-oxopropanoate  (cytoplasm)
   Genes: ERR1203970.contigs.RAST.CDS.925

3. lacaldehyde reductase (S-propane-1,2-diol forming) (LCARS), EC 1.1.1.77
   H+ + (S)-lactaldehyde + NADH <-> (S)-propane-1,2-diol + NAD+  (cytoplasm)
   Genes: ERR1203970.contigs.RAST.CDS.329

4. Phosphoglycolate Phosphatase (PGLYCP), EC 3.1.3.18
   2-phosphonatoglycolate(3-) + H2O -> glycolate + phosphate  (cytoplasm)
   Genes: ERR1203970.contigs.RAST.CDS.874 or ERR1203970.contigs.RAST.CDS.3089

5. L(+)-tartrate dehydratase (TARTD), EC 4.2.1.32
   L-tartrate -> H2O + Oxaloacetate  (cytoplasm)
   Genes: ERR1203970.contigs.RAST.CDS.1998 or ERR1203970.contigs.RAST.CDS.1999